One subsystem of EMBL GEMs Jiangella muralis DSM 45357, a genome-scale metabolic model of Jiangella muralis DSM 45357: 108 reactions and 113 genes.
The model file names no subsystems; reactions are grouped by the subsystem or pathway that their identifiers have in BiGG, VMH, KEGG or MetaCyc, so a group may be only a fragment of its pathway.

- Apoprotein + Coenzyme A → Acyl carrier protein + H+ + Adenosine 3',5'-bisphosphate in the cytosol. Acyl-carrier protein synthase (EC 2.7.8.7), encoded by WP_053206337.1.
- Chorismate + L-Glutamine → 4-amino-4-deoxychorismate + L-Glutamate in the cytosol. 4-amino-4-deoxychorismate synthase (EC 2.6.1.85), encoded by WP_053202747.1 and WP_053203754.1.
- 4-amino-4-deoxychorismate → 4-Aminobenzoate + H+ + Pyruvate in the cytosol. 4-aminobenzoate synthase (EC 4.1.3.38), encoded by WP_053202111.1 or WP_083458966.1 or WP_083459909.1.
- 4-Aminobenzoate + 6-hydroxymethyl-dihydropterin pyrophosphate → Dihydropteroate + Diphosphate in the cytosol. Dihydropteroate synthase (EC 2.5.1.15), encoded by WP_053203594.1 or WP_053204915.1.
- ATP + Dihydropteroate + L-Glutamate → ADP + 7,8-Dihydrofolate + H+ + Phosphate in the cytosol. Dihydrofolate synthase (EC 6.3.2.17), encoded by WP_053207457.1 or WP_083460428.1.
- 7,8-Dihydrofolate + H+ + Nicotinamide adenine dinucleotide phosphate - reduced ⇌ Nicotinamide adenine dinucleotide phosphate + 5,6,7,8-Tetrahydrofolate in the cytosol. Dihydrofolate reductase (EC 1.5.1.3), encoded by WP_053204288.1 or WP_053206936.1.
- Glyceraldehyde 3-phosphate + H+ + Pyruvate → CO2 + 1-deoxy-D-xylulose 5-phosphate in the cytosol. 1-deoxy-D-xylulose 5-phosphate synthase (EC 2.2.1.7), encoded by WP_053202786.1.
- 1-deoxy-D-xylulose 5-phosphate + H+ + Nicotinamide adenine dinucleotide phosphate - reduced → 2-C-methyl-D-erythritol 4-phosphate + Nicotinamide adenine dinucleotide phosphate in the cytosol. 1-deoxy-D-xylulose reductoisomerase (EC 1.1.1.267), encoded by WP_053206795.1.
- 2-C-methyl-D-erythritol 4-phosphate + CTP + H+ → 4-(cytidine 5'-diphospho)-2-C-methyl-D-erythritol + Diphosphate in the cytosol. 2-C-methyl-D-erythritol 4-phosphate cytidylyltransferase (EC 2.7.7.60), encoded by WP_053204744.1.
- 4-(cytidine 5'-diphospho)-2-C-methyl-D-erythritol + ATP → 2-phospho-4-(cytidine 5'-diphospho)-2-C-methyl-D-erythritol + ADP + H+ in the cytosol. 4-(cytidine 5'-diphospho)-2-C-methyl-D-erythritol kinase (EC 2.7.1.148), encoded by WP_053207137.1.
- 2-phospho-4-(cytidine 5'-diphospho)-2-C-methyl-D-erythritol → 2-C-methyl-D-erythritol 2,4-cyclodiphosphate + CMP in the cytosol. 2-C-methyl-D-erythritol 2,4-cyclodiphosphate synthase (EC 4.6.1.12), encoded by WP_053204743.1.
- 2-C-methyl-D-erythritol 2,4-cyclodiphosphate + Nicotinamide adenine dinucleotide - reduced → 1-hydroxy-2-methyl-2-(E)-butenyl 4-diphosphate + H2O + Nicotinamide adenine dinucleotide in the cytosol. 2C-methyl-D-erythritol 2,4 cyclodiphosphate dehydratase, encoded by WP_053206849.1.
- H+ + 1-hydroxy-2-methyl-2-(E)-butenyl 4-diphosphate + Nicotinamide adenine dinucleotide - reduced → Dimethylallyl diphosphate + H2O + Nicotinamide adenine dinucleotide in the cytosol. 1-hydroxy-2-methyl-2-(E)-butenyl 4-diphosphate reductase (dmpp) (EC 1.17.1.2), encoded by WP_053202993.1 or WP_053203427.1.
- Dimethylallyl diphosphate + Isopentenyl diphosphate → Geranyl diphosphate + Diphosphate in the cytosol. Dimethylallyltranstransferase (EC 2.5.1.1), encoded by WP_053202372.1.
- Geranyl diphosphate + Isopentenyl diphosphate → Farnesyl diphosphate + Diphosphate in the cytosol. Geranyltranstransferase (EC 2.5.1.10), encoded by WP_053202372.1 or WP_053203604.1.
- Farnesyl diphosphate + H2O + Protoheme → Heme O + Diphosphate in the cytosol. Heme O synthase (EC 2.5.1.-), no gene assigned.
- Farnesyl diphosphate + 5 Isopentenyl diphosphate → All-trans-Octaprenyl diphosphate + 5 Diphosphate in the cytosol. Octaprenyl pyrophosphate synthase (EC 2.5.1.90), encoded by WP_053202372.1.
- 1,4-Dihydroxy-2-naphthoate + All-trans-Octaprenyl diphosphate → 2-Demethylmenaquinone 8 + CO2 + H+ + Diphosphate in the cytosol. 1,4-dihydroxy-2-naphthoate octaprenyltransferase, encoded by WP_053206235.1.
- 2-Demethylmenaquinone 8 + S-Adenosyl-L-methionine → S-Adenosyl-L-homocysteine + H+ + Menaquinone 8 in the cytosol. S-adenosylmethione:2-demethylmenaquinone methyltransferase, encoded by WP_053205094.1 or WP_083460308.1.
- Isopentenyl diphosphate ⇌ Dimethylallyl diphosphate in the cytosol. Isopentenyl-diphosphate D-isomerase (EC 5.3.3.2), encoded by WP_053204438.1 or WP_053206975.1.
- H+ + 1-hydroxy-2-methyl-2-(E)-butenyl 4-diphosphate + Nicotinamide adenine dinucleotide - reduced → H2O + Isopentenyl diphosphate + Nicotinamide adenine dinucleotide in the cytosol. 1-hydroxy-2-methyl-2-(E)-butenyl 4-diphosphate reductase (ipdp) (EC 1.17.1.2), encoded by WP_053202993.1 or WP_053203427.1.
- 1-deoxy-D-xylulose 5-phosphate + Nicotinamide adenine dinucleotide + O-Phospho-4-hydroxy-L-threonine → CO2 + H+ + 2 H2O + Nicotinamide adenine dinucleotide - reduced + Pyridoxine 5'-phosphate + Phosphate in the cytosol. Pyridoxine 5'-phosphate synthase, encoded by WP_053207647.1.
- O2 + Pyridoxine 5'-phosphate → Hydrogen peroxide + Pyridoxal 5'-phosphate in the cytosol. Pyridoxine 5'-phosphate oxidase (EC 1.4.3.5), encoded by WP_053204635.1.
- D-Alanine + Pyridoxal 5'-phosphate → Pyridoxamine 5'-phosphate + Pyruvate in the cytosol. D-alanine transaminase, no gene assigned.
- H2O + Pyridoxamine 5'-phosphate → Phosphate + Pyridoxamine in the cytosol. Hypothetical enyme (EC 3.1.3.74), encoded by WP_053206346.1.
- H2O + O2 + Pyridoxamine 5'-phosphate → Hydrogen peroxide + Ammonium + Pyridoxal 5'-phosphate in the cytosol. Pyridoxamine 5'-phosphate oxidase (EC 1.4.3.5), encoded by WP_053204635.1.
- L-Alanine + Pyridoxal 5'-phosphate → Pyridoxamine 5'-phosphate + Pyruvate in the cytosol. Alanine transaminase, no gene assigned.
- H2O + Pyridoxal 5'-phosphate → Phosphate + Pyridoxal in the cytosol. Pyridoxal 5-phosphate phosphatase (EC 3.1.3.74), encoded by WP_053205266.1 or WP_053206346.1.
- ATP + Pyridoxal → ADP + H+ + Pyridoxal 5'-phosphate in the cytosol. Pyridoxal kinase (EC 2.7.1.35), no gene assigned.
- H2O + Pyridoxine 5'-phosphate → Phosphate + Pyridoxine in the cytosol. Pyridoxine 5-phosphate phosphatase (EC 3.1.3.74), encoded by WP_053205266.1 or WP_053206346.1.
- ATP + L-Cysteine + 1-deoxy-D-xylulose 5-phosphate + L-Tyrosine → 4-Methyl-5-(2-phosphoethyl)-thiazole + L-Alanine + AMP + CO2 + H+ + H2O + Diphosphate + 4-Hydroxy-benzyl alcohol in the cytosol. Thiazole phosphate synthesis, encoded by WP_053206483.1 or WP_053206485.1.
- 2-Methyl-4-amino-5-hydroxymethylpyrimidine diphosphate + 4-Methyl-5-(2-phosphoethyl)-thiazole + H+ → Diphosphate + Thiamin monophosphate in the cytosol. Thiamine-phosphate diphosphorylase (EC 2.5.1.3), encoded by WP_053204985.1 or WP_083460089.1.
- ATP + Thiamin monophosphate → ADP + Thiamine diphosphate in the cytosol. Thiamine-phosphate kinase (EC 2.7.4.16), encoded by WP_053205420.1.
- 2-Oxoglutarate + H+ + Thiamine diphosphate → CO2 + Succinate semialdehyde-thiamin diphosphate anion in the cytosol. 2-oxoglutarate decarboxylase (EC 4.1.1.71), encoded by WP_053206355.1.
- Isochorismate + Succinate semialdehyde-thiamin diphosphate anion → 2-Succinyl-6-hydroxy-2,4-cyclohexadiene-1-carboxylate + Pyruvate + Thiamine diphosphate in the cytosol. 2-succinyl-6-hydroxy-2,4-cyclohexadiene 1-carboxylate synthase, encoded by WP_053206355.1.
- 2-Succinyl-6-hydroxy-2,4-cyclohexadiene-1-carboxylate → H2O + O-Succinylbenzoate in the cytosol. O-succinylbenzoate-CoA synthase (EC 4.2.1.113), encoded by WP_053202924.1 or WP_053206907.1.
- ATP + Coenzyme A + O-Succinylbenzoate → AMP + Diphosphate + O-Succinylbenzoyl-CoA in the cytosol. O-succinylbenzoate-CoA ligase (EC 6.2.1.26), encoded by WP_053206236.1.
- O-Succinylbenzoyl-CoA → Coenzyme A + 1,4-Dihydroxy-2-naphthoate in the cytosol. Naphthoate synthase (EC 4.1.3.36), encoded by WP_053206354.1.
- ATP + L-Glutamate + TRNA (Glu) → AMP + L-Glutamyl-tRNA(Glu) + Diphosphate in the cytosol. Glutamyl-tRNA synthetase (EC 6.1.1.24), no gene assigned.
- L-Glutamyl-tRNA(Glu) + H+ + Nicotinamide adenine dinucleotide phosphate - reduced → L-Glutamate 1-semialdehyde + Nicotinamide adenine dinucleotide phosphate + TRNA (Glu) in the cytosol. Glutamyl-tRNA reductase (EC 1.2.1.70), encoded by WP_053206214.1.
- L-Glutamate 1-semialdehyde ⇌ 5-Amino-4-oxopentanoate in the cytosol. Glutamate-1-semialdehyde aminotransferase (EC 5.4.3.8), encoded by WP_053202518.1 or WP_053206221.1 or WP_083459142.1 or WP_083460248.1.
- 2 5-Amino-4-oxopentanoate → H+ + 2 H2O + Porphobilinogen in the cytosol. Porphobilinogen synthase (EC 4.2.1.24), encoded by WP_053206217.1.
- H2O + 4 Porphobilinogen → Hydroxymethylbilane + 4 Ammonium in the cytosol. Hydroxymethylbilane synthase (EC 4.3.1.8), encoded by WP_053206215.1.
- Hydroxymethylbilane → H2O + Uroporphyrinogen III in the cytosol. Uroporphyrinogen-III synthase (EC 4.2.1.75), encoded by WP_083460030.1.
- 2 S-Adenosyl-L-methionine + Uroporphyrinogen III → 2 S-Adenosyl-L-homocysteine + Dihydrosirohydrochlorin + H+ in the cytosol. Uroporphyrinogen methyltransferase (EC 2.1.1.107), encoded by WP_053202756.1.
- Dihydrosirohydrochlorin + Nicotinamide adenine dinucleotide → H+ + Nicotinamide adenine dinucleotide - reduced + Sirohydrochlorin in the cytosol. Sirohydrochlorin dehydrogenase (NAD) (EC 1.3.1.76), encoded by WP_053202756.1.
- Fe2+ + Sirohydrochlorin → 3 H+ + Siroheme in the cytosol. Sirohydrochlorin ferrochelatase (EC 4.99.1.4), encoded by WP_053202756.1.
- Dihydrosirohydrochlorin + Nicotinamide adenine dinucleotide → H+ + Nicotinamide adenine dinucleotide - reduced + Sirohydrochlorin 2 in the cytosol. SHCHD3, encoded by WP_053202756.1.
- 4 H+ + Uroporphyrinogen III → 4 CO2 + Coproporphyrinogen III in the cytosol. Uroporphyrinogen decarboxylase (uroporphyrinogen III) (EC 4.1.1.37), encoded by WP_083459278.1.
- Coproporphyrinogen III + 2 H+ + O2 → 2 CO2 + 2 H2O + Protoporphyrinogen IX in the cytosol. Coproporphyrinogen oxidase (O2 required) (EC 1.3.3.3), encoded by WP_053205815.1.
- 1.5 O2 + Protoporphyrinogen IX → 3 H2O + Protoporphyrin in the cytosol. Protoporphyrinogen oxidase (aerobic) (EC 1.3.3.4), encoded by WP_053202775.1.
- Fe2+ + Protoporphyrin → 2 H+ + Protoheme in the cytosol. Ferrochelatase (EC 4.99.1.1), encoded by WP_053202808.1.
- L-Glutamate + 2-Oxo-3-hydroxy-4-phosphobutanoate ⇌ 2-Oxoglutarate + O-Phospho-4-hydroxy-L-threonine in the cytosol. O-Phospho-4-hydroxy-L-threonine:2-oxoglutarate aminotransferase (EC 2.6.1.52), encoded by WP_053204637.1.
- H2O + O-Phospho-4-hydroxy-L-threonine → 4-Hydroxy-L-threonine + Phosphate in the cytosol. 4-Hydroxy-L-threonine synthase (EC 4.2.3.1), encoded by WP_053203206.1 or WP_083459541.1.
- 2-Demethylmenaquinol 8 + S-Adenosyl-L-methionine → S-Adenosyl-L-homocysteine + H+ + Menaquinol 8 in the cytosol. S-adenosylmethione:2-demthylmenaquinole methyltransferase (menaquinone 8) (EC 2.1.1.163), encoded by WP_053204137.1 or WP_053205094.1.
- L-Aspartate + H+ → Beta-Alanine + CO2 in the cytosol. Aspartate 1-decarboxylase (EC 4.1.1.15), encoded by WP_053203649.1 or WP_053204509.1 or WP_053206773.1.
- Beta-Alanine + ATP + (R)-Pantoate → AMP + H+ + (R)-Pantothenate + Diphosphate in the cytosol. Pantothenate synthase (EC 6.3.2.1), encoded by WP_053204778.1.
- ATP + (R)-Pantothenate → D-4'-Phosphopantothenate + ADP + H+ in the cytosol. Pantothenate kinase (EC 2.7.1.33), encoded by WP_053204775.1 or WP_053206335.1.
- D-4'-Phosphopantothenate + CTP + L-Cysteine → N-((R)-4-Phosphopantothenoyl)-L-cysteine + CMP + H+ + Diphosphate in the cytosol. Phosphopantothenate-cysteine ligase (EC 6.3.2.5), encoded by WP_053202388.1 or WP_053202936.1.
- N-((R)-4-Phosphopantothenoyl)-L-cysteine + H+ → CO2 + Pantetheine 4'-phosphate in the cytosol. Phosphopantothenoylcysteine decarboxylase (EC 4.1.1.36), encoded by WP_053202388.1 or WP_053202936.1.
- ATP + H+ + Pantetheine 4'-phosphate → Dephospho-CoA + Diphosphate in the cytosol. Pantetheine-phosphate adenylyltransferase (EC 2.7.7.3), encoded by WP_053205415.1.
- ATP + Dephospho-CoA → ADP + Coenzyme A + H+ in the cytosol. Dephospho-CoA kinase (EC 2.7.1.24), encoded by WP_053202991.1.
- L-Aspartate + Fumarate → H+ + Iminoaspartate + Succinate in the cytosol. L-aspartate oxidase (EC 1.5.99), encoded by WP_053204777.1.
- Dihydroxyacetone phosphate + Iminoaspartate → 2 H2O + Phosphate + Quinolinate in the cytosol. Quinolinate synthase (EC 2.5.1.72), encoded by WP_053206024.1.
- 2 H+ + 5-Phospho-alpha-D-ribose 1-diphosphate + Quinolinate → CO2 + Nicotinate D-ribonucleotide + Diphosphate in the cytosol. Nicotinate-nucleotide diphosphorylase (carboxylating) (EC 2.4.2.19), encoded by WP_053204776.1.
- GTP + H2O → Cyclic pyranopterin monophosphate + Diphosphate in the cytosol. Cyclic pyranopterin monophosphate synthase (EC 4.1.99.18), encoded by WP_053202378.1 and WP_083460291.1.
- Cyclic pyranopterin monophosphate + Cu2+ + 2 MoaD Protein with thiocarboxylate → 5 H+ + 2 MoaD Protein with carboxylate + Molybdopterin in the cytosol. Molybdopterin synthase, no gene assigned.
- ATP + H+ + MoaD Protein with carboxylate → MoaD Protein with bound AMP + Diphosphate in the cytosol. Molybdopterin synthase sulfurylase, encoded by WP_053204877.1.
- IscS with bound sulfur + MoaD Protein with bound AMP + Nicotinamide adenine dinucleotide - reduced → AMP + IscS sulfur acceptor protein + MoaD Protein with thiocarboxylate + Nicotinamide adenine dinucleotide in the cytosol. MoaD sulfuration (nadh, assumed), no gene assigned.
- L-Cysteine + IscS sulfur acceptor protein → L-Alanine + IscS with bound sulfur in the cytosol. ISC Cysteine desulfuration, encoded by WP_053205080.1.
- ATP + H+ + Molybdopterin → Adenylated molybdopterin + Diphosphate in the cytosol. Molybdopterin adenylyltransferase (EC 2.7.7.75), encoded by WP_053207583.1.
- Molybdenum cofactor + Adenylated molybdopterin → AMP + Bis-molybdenum cofactor + Cu2+ in the cytosol. Bis-molybdenum cofactor synthase, encoded by WP_053207585.1.
- Bis-molybdenum cofactor + GTP + H+ → Bis-molybdopterin mono-guanine dinucleotide + Diphosphate in the cytosol. Bis-molybdopterin guanine dinucleotide synthase (single GDP), no gene assigned.
- Bis-molybdopterin mono-guanine dinucleotide + GTP + H+ → Bis-molybdopterin guanine dinucleotide + Diphosphate in the cytosol. Bis-molybdopterin guanine dinucleotide synthase, no gene assigned.
- 2 H+ + Molybdate + Adenylated molybdopterin → AMP + Cu2+ + H2O + Molybdenum cofactor in the cytosol. Molybdenum cofactor synthase, encoded by WP_053207585.1.
- D-Ribulose 5-phosphate → 3,4-dihydroxy-2-butanone 4-phosphate + Formate + H+ in the cytosol. 3,4-Dihydroxy-2-butanone-4-phosphate synthase (EC 4.1.99.12), no gene assigned.
- 4-(1-D-Ribitylamino)-5-aminouracil + 3,4-dihydroxy-2-butanone 4-phosphate → 6,7-Dimethyl-8-(1-D-ribityl)lumazine + 2 H2O + Phosphate in the cytosol. Riboflavin synthase (EC 2.5.1.78), encoded by WP_053208119.1 and WP_083460399.1.
- 2 6,7-Dimethyl-8-(1-D-ribityl)lumazine → 4-(1-D-Ribitylamino)-5-aminouracil + Riboflavin in the cytosol. Riboflavin synthase (EC 2.5.1.9), encoded by WP_053208119.1 and WP_083460399.1.
- ATP + Riboflavin → ADP + FMN + H+ in the cytosol. Riboflavin kinase (EC 2.7.1.26), encoded by WP_053202211.1 or WP_053206777.1.
- ATP + FMN + H+ → Flavin adenine dinucleotide oxidized + Diphosphate in the cytosol. FMN adenylyltransferase (EC 2.7.7.2), encoded by WP_053206777.1.
- FMN + H+ + Nicotinamide adenine dinucleotide - reduced → Reduced FMN + Nicotinamide adenine dinucleotide in the cytosol. FMN reductase (EC 1.5.1.42), encoded by WP_053205751.1 or WP_053205979.1 or WP_053206095.1.
- FMN + H+ + Nicotinamide adenine dinucleotide phosphate - reduced → Reduced FMN + Nicotinamide adenine dinucleotide phosphate in the cytosol. FMN reductase (EC 1.5.1.39), encoded by WP_053205751.1 or WP_053205979.1.
- ATP + 1-deoxy-D-xylulose → ADP + 1-deoxy-D-xylulose 5-phosphate + H+ in the cytosol. 1-Deoxy-D-xylulose kinase (EC 2.7.1), encoded by WP_053205448.1 or WP_053205753.1.
- D-Erythrose 4-phosphate + H2O + Nicotinamide adenine dinucleotide ⇌ 4-Phospho-D-erythronate + 2 H+ + Nicotinamide adenine dinucleotide - reduced in the cytosol. Erythrose 4-phosphate dehydrogenase (EC 1.2.1.72), encoded by WP_053207636.1.
- 4-Phospho-D-erythronate + Nicotinamide adenine dinucleotide ⇌ H+ + Nicotinamide adenine dinucleotide - reduced + 2-Oxo-3-hydroxy-4-phosphobutanoate in the cytosol. Erythronate 4-phosphate (4per) dehydrogenase (EC 1.1.1.290), encoded by WP_053203151.1.
- Oxidized glutathione + H+ + Nicotinamide adenine dinucleotide phosphate - reduced ⇌ 2 Reduced glutathione + Nicotinamide adenine dinucleotide phosphate in the cytosol. Glutathione oxidoreductase (EC 1.8.1.7), no gene assigned.
- GTP + H2O → 2-Amino-4-hydroxy-6-(erythro-1,2,3-trihydroxypropyl)dihydropteridine triphosphate + Formate + H+ in the cytosol. GTP cyclohydrolase I (EC 3.5.4.16), encoded by WP_053204575.1 or WP_053207643.1.
- 2-Amino-4-hydroxy-6-(erythro-1,2,3-trihydroxypropyl)dihydropteridine triphosphate + H2O → Dihydroneopterin monophosphate + H+ + Diphosphate in the cytosol. Dihydroneopterin triphosphate pyrophosphatase (EC 3.6.1.67), encoded by WP_053203311.1 or WP_053203914.1 or WP_053205069.1 or WP_053206975.1 or WP_053207009.1 or WP_053207396.1 or WP_083460019.1.
- Dihydroneopterin monophosphate + H2O → Dihydroneopterin + Phosphate in the cytosol. Dihydroneopterin monophosphate dephosphorylase (EC 3.6.1.-), encoded by WP_053205069.1 or WP_053207009.1 or WP_083460157.1.
- Dihydroneopterin ⇌ 6-hydroxymethyl dihydropterin + Glycolaldehyde in the cytosol. Dihydroneopterin aldolase reversible (EC 4.1.2.25), encoded by WP_053204807.1.
- 6-hydroxymethyl dihydropterin + ATP → 6-hydroxymethyl-dihydropterin pyrophosphate + AMP + H+ in the cytosol. 6-hydroxymethyl-dihydropterin pyrophosphokinase (EC 2.7.6.3), encoded by WP_053204806.1.
- GTP + 3 H2O → 2,5-Diamino-6-(ribosylamino)-4-(3H)-pyrimidinone 5'-phosphate + Formate + 2 H+ + Diphosphate in the cytosol. GTP cyclohydrolase II (25drapp) (EC 3.5.4.25), no gene assigned.
- 2,5-Diamino-6-(ribosylamino)-4-(3H)-pyrimidinone 5'-phosphate + H+ + H2O → 5-Amino-6-(5'-phosphoribosylamino)uracil + Ammonium in the cytosol. Diaminohydroxyphosphoribosylaminopryrimidine deaminase (25drapp) (EC 3.5.4.26), encoded by WP_083460402.1.
- 5-Amino-6-(5'-phosphoribosylamino)uracil + H+ + Nicotinamide adenine dinucleotide phosphate - reduced → 5-Amino-6-(5'-phosphoribitylamino)uracil + Nicotinamide adenine dinucleotide phosphate in the cytosol. 5-amino-6-(5-phosphoribosylamino)uracil reductase (EC 1.1.1.193), encoded by WP_083459171.1 or WP_083460402.1.
- 5-Amino-6-(5'-phosphoribitylamino)uracil + H2O → 4-(1-D-Ribitylamino)-5-aminouracil + Phosphate in the cytosol. Pyrimidine phosphatase (EC 3.1.3.-), no gene assigned.
- ATP + GTP → AMP + Guanosine 3'-diphosphate 5'-triphosphate + H+ in the cytosol. GTP diphosphokinase (EC 2.7.6.5), encoded by WP_053202064.1 or WP_053206684.1.
- Guanosine 3'-diphosphate 5'-triphosphate + H2O → GTP + Diphosphate in the cytosol. Guanosine 3'-diphosphate 5'-triphosphate 3'-diphosphatase (EC 3.1.7.2), encoded by WP_083459480.1.
- Guanosine 3'-diphosphate 5'-triphosphate + H2O → H+ + Phosphate + Guanosine 3',5'-bis(diphosphate) in the cytosol. Guanosine-5'-triphosphate,3'-diphosphate diphosphatase (EC 3.6.1.40), no gene assigned.
- H2O + Guanosine 3',5'-bis(diphosphate) → GDP + Diphosphate in the cytosol. Guanosine-3',5'-bis(diphosphate) 3'-diphosphatase (EC 3.1.7.2), encoded by WP_083459480.1.
- 4-Amino-5-hydroxymethyl-2-methylpyrimidine + ATP → 4-Amino-2-methyl-5-phosphomethylpyrimidine + ADP + H+ in the cytosol. Hydroxymethylpyrimidine kinase (ATP) (EC 2.7.1.49), encoded by WP_053204985.1.
- 4-Amino-2-methyl-5-phosphomethylpyrimidine + ATP → 2-Methyl-4-amino-5-hydroxymethylpyrimidine diphosphate + ADP in the cytosol. Phosphomethylpyrimidine kinase (EC 2.7.4.7), encoded by WP_053204985.1.
- Chorismate ⇌ Isochorismate in the cytosol. Isochorismate synthase (EC 5.4.4.2), encoded by WP_053206242.1.
- 3-Methyl-2-oxobutanoate + H2O + 5,10-Methylenetetrahydrofolate → 2-Dehydropantoate + 5,6,7,8-Tetrahydrofolate in the cytosol. 3-methyl-2-oxobutanoate hydroxymethyltransferase (EC 2.1.2.11), encoded by WP_053206059.1.
- 2-Dehydropantoate + H+ + Nicotinamide adenine dinucleotide phosphate - reduced → Nicotinamide adenine dinucleotide phosphate + (R)-Pantoate in the cytosol. 2-dehydropantoate 2-reductase (EC 1.1.1.169), no gene assigned.
- H2O + Nicotinamide adenine dinucleotide → AMP + 2 H+ + NMN in the cytosol. NAD diphosphatase (EC 3.6.1.9), encoded by WP_053203584.1 or WP_053206993.1 or WP_083459810.1.
- ATP + Nicotinamide adenine dinucleotide → ADP + H+ + Nicotinamide adenine dinucleotide phosphate in the cytosol. NAD kinase (EC 2.7.1.23), encoded by WP_083460409.1.
- ATP + Deamino-NAD+ + Ammonium → AMP + H+ + Nicotinamide adenine dinucleotide + Diphosphate in the cytosol. NAD synthase (nh3) (EC 6.3.1.5), encoded by WP_083459993.1.
- H2O + Nicotinamide → Nicotinate + Ammonium in the cytosol. Nicotinamidase (EC 3.5.1.19), encoded by WP_053205270.1 or WP_053208254.1.

Subsystem: Cofactor and Prosthetic Group Biosynthesis